# Biotin metabolism - Pseudomonas poae
KEGG pathway ppz00780
Organism: Pseudomonas poae (Prokaryotes > Bacteria > other Gammaproteobacteria > Pseudomonas)
The steps and any description are KEGG's general ones. This genome's genes are matched to them by orthology.
Class: Metabolism > Metabolism of cofactors and vitamins

Biotin (vitamin H or vitamin B7) is the essential cofactor of biotin-dependent carboxylases, such as pyruvate carboxylase and acetyl-CoA carboxylase. Mammals cannot synthesize biotin, while in bacteria, fungi, and plants it is synthesized from pimelate thioester through different pathways. In E. coli and many organisms, pimelate thioester is derived from malonyl-ACP. The pathway starts with the methylation to malonyl-ACP methyl ester, followed by the fatty acid chain elongation cycle to form pimeloyl-ACP methyl ester, which is then demethylated to form pimeloyl-ACP. Pimeloyl-ACP is converted to biotin through the final four steps in the biotin bicyclic ring assembly, which are conserved among biotin-producing organisms. In B. subtilis, biotin is derived from pimeloyl-ACP formed by oxidative cleavage of long-chain acyl-ACPs. Some bacteria synthesize biotin from pimeloyl-CoA derived from pimelate. Biotin is covalently attached to biotin-dependent carboxylase by biotin protein ligase, also known as holocarboxylase synthase in mammals, to form an active holocarboxylase. After degradation of the biotinylated carboxylase into biocytin, it is further degraded by biotinidase to release free biotin, which is recycled in holocarboxylase synthesis. Biotin is catabolized by beta-oxidation of the valeric acid side chain or oxidation of sulfur in the heterocyclic ring.

Biotin biosynthesis, pimeloyl-ACP/CoA => biotin (module M00123, complete in this genome)
(1) Pimeloyl-[acyl-carrier protein] => 8-Amino-7-oxononanoate. Pimeloyl-[acyl-carrier protein] + L-Alanine <=> 8-Amino-7-oxononanoate + Acyl-carrier protein + CO2 (R10124, EC 2.3.1.47). Catalysed by 8-amino-7-oxononanoate synthase: H045_18445.
(2) New starting compound: Pimeloyl-CoA => 8-Amino-7-oxononanoate. Pimeloyl-CoA + L-Alanine <=> 8-Amino-7-oxononanoate + CoA + CO2 (R03210, EC 2.3.1.47). Catalysed by 8-amino-7-oxononanoate synthase: H045_18445.
(3) 8-Amino-7-oxononanoate => 7,8-Diaminononanoate. S-Adenosyl-L-methionine + 8-Amino-7-oxononanoate <=> S-Adenosyl-4-methylthio-2-oxobutanoate + 7,8-Diaminononanoate (R03231, EC 2.6.1.62). Catalysed by adenosylmethionine---8-amino-7-oxononanoate aminotransferase: H045_19065.
(4) 7,8-Diaminononanoate => Dethiobiotin. ATP + 7,8-Diaminononanoate + CO2 <=> ADP + Orthophosphate + Dethiobiotin (R03182, EC 6.3.3.3). Catalysed by dethiobiotin synthetase: bioD (H045_18430).
(5) Dethiobiotin => Biotin. Dethiobiotin + Sulfur donor + 2 S-Adenosyl-L-methionine + 2 e- + 2 H+ <=> Biotin + 2 L-Methionine + 2 5'-Deoxyadenosine (R01078, EC 2.8.1.6). Catalysed by biotin synthase: H045_18450.

Pimeloyl-ACP biosynthesis, BioC-BioH pathway, malonyl-ACP => pimeloyl-ACP (module M00572, partly present)
(1) Malonyl-[acyl-carrier protein] => Malonyl-[acp] methyl ester. S-Adenosyl-L-methionine + Malonyl-[acyl-carrier protein] <=> S-Adenosyl-L-homocysteine + Malonyl-[acp] methyl ester (R09543, EC 2.1.1.197). Catalysed by malonyl-CoA O-methyltransferase: H045_18435.
(2) Malonyl-[acp] methyl ester => 3-Ketoglutaryl-[acp] methyl ester. Malonyl-[acp] methyl ester + Malonyl-[acyl-carrier protein] <=> 3-Ketoglutaryl-[acp] methyl ester + CO2 + Acyl-carrier protein (R10115, EC 2.3.1.179, 2.3.1.41). Catalysed by 3-oxoacyl-[acyl-carrier-protein] synthase I: H045_05380, H045_22990; 3-oxoacyl-[acyl-carrier-protein] synthase II: H045_14585, H045_22975.
(3) 3-Ketoglutaryl-[acp] methyl ester => 3-Hydroxyglutaryl-[acp] methyl ester. 3-Ketoglutaryl-[acp] methyl ester + NADPH + H+ <=> 3-Hydroxyglutaryl-[acp] methyl ester + NADP+ (R10116, EC 1.1.1.100). Catalysed by 3-oxoacyl-[acyl-carrier protein] reductase: H045_02315, H045_02320, H045_07900, H045_08855, fabG (H045_10190), fabG (H045_14595), fabG (H045_22980), fabG (H045_23965).
(4) 3-Hydroxyglutaryl-[acp] methyl ester => Enoylglutaryl-[acp] methyl ester. 3-Hydroxyglutaryl-[acp] methyl ester <=> Enoylglutaryl-[acp] methyl ester + H2O (R10117, EC 4.2.1.59). Catalysed by 3-hydroxyacyl-[acyl-carrier-protein] dehydratase: fabZ (H045_03215).
(5) Enoylglutaryl-[acp] methyl ester => Glutaryl-[acp] methyl ester. Reaction R10118. No gene is listed for this step.
(6) Glutaryl-[acp] methyl ester => 3-Ketopimeloyl-[acp] methyl ester. Glutaryl-[acp] methyl ester + Malonyl-[acyl-carrier protein] <=> 3-Ketopimeloyl-[acp] methyl ester + CO2 + Acyl-carrier protein (R10119, EC 2.3.1.179, 2.3.1.41). Catalysed by 3-oxoacyl-[acyl-carrier-protein] synthase I: H045_05380, H045_22990; 3-oxoacyl-[acyl-carrier-protein] synthase II: H045_14585, H045_22975.
(7) 3-Ketopimeloyl-[acp] methyl ester => 3-Hydroxypimeloyl-[acp] methyl ester. 3-Ketopimeloyl-[acp] methyl ester + NADPH + H+ <=> 3-Hydroxypimeloyl-[acp] methyl ester + NADP+ (R10120, EC 1.1.1.100). Catalysed by 3-oxoacyl-[acyl-carrier protein] reductase: H045_02315, H045_02320, H045_07900, H045_08855, fabG.
(8) 3-Hydroxypimeloyl-[acp] methyl ester => Enoylpimeloyl-[acp] methyl ester. 3-Hydroxypimeloyl-[acp] methyl ester <=> Enoylpimeloyl-[acp] methyl ester + H2O (R10121, EC 4.2.1.59). Catalysed by 3-hydroxyacyl-[acyl-carrier-protein] dehydratase: fabZ.
(9) Enoylpimeloyl-[acp] methyl ester => Pimeloyl-[acyl-carrier protein] methyl ester. Reaction R10122. No gene is listed for this step.
(10) Pimeloyl-[acyl-carrier protein] methyl ester => Pimeloyl-[acyl-carrier protein]. Pimeloyl-[acyl-carrier protein] methyl ester + H2O <=> Pimeloyl-[acyl-carrier protein] + Methanol (R09725, EC 3.1.1.85). Catalysed by pimeloyl-[acyl-carrier protein] methyl ester esterase: H045_18440.

Further reactions
8-Amino-7-(carboxyamino)nonanoate => Dethiobiotin. 8-Amino-7-(carboxyamino)nonanoate + ATP <=> Dethiobiotin + ADP + Orthophosphate (R12934, EC 6.3.3.3). Catalysed by dethiobiotin synthetase: bioD.
Biotin => Biotinyl-5'-AMP. ATP + Biotin <=> Diphosphate + Biotinyl-5'-AMP (R01074, EC 6.3.4.15). Catalysed by BirA family transcriptional regulator, biotin operon repressor / biotin---[acetyl-CoA-carboxylase] ligase: H045_18095.
Biotinyl-5'-AMP => Holo-[carboxylase]. Biotinyl-5'-AMP + Apo-[carboxylase] <=> AMP + Holo-[carboxylase] (R05145, EC 6.3.4.15). Catalysed by BirA family transcriptional regulator, biotin operon repressor / biotin---[acetyl-CoA-carboxylase] ligase: H045_18095.

Modules complete in this genome
Biotin biosynthesis, pimeloyl-ACP/CoA => biotin (M00123)
